Neuroactive ligand signaling - Crassostrea virginica (eastern oyster)
KEGG pathway cvn04082
Organism: Crassostrea virginica (eastern oyster) (Eukaryotes > Animals > other Protostomes > Mollusks)
Derived from the reference map by orthology, which does not show that the pathway is active here.
Class: Environmental Information Processing > Signaling molecules and interaction

[Interactions and regulation (reference wiring, genes placed by orthology)]
- L-Glutamate is linked to 111103192 [GRM5]/111104100 [GRM5]/111104676 [GRM5], 111135320 [GRM2] group (111135320 [GRM2], 111110409 [GRM3], 111132378 [GRM3], 111106617 [GRM7], 111133091 [GRM8], 111133092 [GRM8]), 111101233 [GRIN1] group (111101233 [GRIN1], 111102304 [GRIN1], 111119419 [GRIN2B], 111120620 [GRIN2B], 111120846 [GRIN2B]), 111122956 [GRIA2] group (111122956 [GRIA2], 111124655 [GRIA2], 111125526 [GRIA2], 111126024 [GRIA2], 111126516 [GRIA2], 111123400 [GRIA4]), 111103884 [GRIK2] group (111103884 [GRIK2], 111105255 [GRIK2], 111105303 [GRIK2], 111127166 [GRIK3], 111135172 [GRIK3], 111136802 [GRIK3]) and 111104312 [SLC1A1] group (111104312 [SLC1A1], 111112640 [SLC1A1], 111103311 [SLC1A2], 111132162 [SLC1A2], 111133164 [SLC1A2], 111137550 [SLC1A2], 111114821 [SLC1A6], 111115435 [SLC1A6], 111121563 [SLC1A6], 111134578 [SLC1A6]) (relation type not given).
- 111103192 [GRM5]/111104100 [GRM5]/111104676 [GRM5] activates 111112625 [GNAQ]/111112641 [GNAQ] and 111133384 [GNAS].
- 111112625 [GNAQ]/111112641 [GNAQ] activates 111128349 [PLCB]/111131147 [PLCB].
- 111128349 [PLCB]/111131147 [PLCB] is linked to 111120676 [PRKCA] via Diacylglycerol.
- 111133384 [GNAS] activates 111134509 [ADCY2] group (111134509 [ADCY2], 111110751 [ADCY5], 111111874 [ADCY5], 111123748 [ADCY9]).
- 111134509 [ADCY2] group is linked to 111118497 [PKA] via 3',5'-Cyclic AMP.
- 111135320 [GRM2] group activates 111130383 [GNB5] group (111130383 [GNB5], 111108521 [GNAI], 111134425 [GNAO], 111136938 [GNB1]).
- 111130383 [GNB5] group inhibits 111134509 [ADCY2] group.
- Calcium cation/Sodium cation is linked to 111101233 [GRIN1] group (relation type not given).
- Sodium cation is linked to 111122956 [GRIA2] group (relation type not given).
- L-Adrenaline/L-Noradrenaline is linked to 111137631 [ADRA1B] group (111137631 [ADRA1B], 111109337 [ADRA1A], 111134073 [ADRA1A], 111136445 [ADRA1A]), 111099171 [ADRB2] group (111099171 [ADRB2], 111104484 [ADRB2], 111110739 [ADRB2], 111131422 [ADRB2]) and 111111179 [ADRA2A] group (111111179 [ADRA2A], 111112876 [ADRA2A], 111132072 [ADRA2A], 111114143 [ADRA2B], 111123191 [ADRA2B], 111126077 [ADRA2B], 111132105 [ADRA2C], 111135610 [ADRA2C]) (relation type not given).
- 111137631 [ADRA1B] group activates 111112625 [GNAQ]/111112641 [GNAQ].
- 111111179 [ADRA2A] group activates 111130383 [GNB5] group.
- 111099171 [ADRB2] group activates 111133384 [GNAS].
- L-Adrenaline/L-Noradrenaline is linked to 111132616 [SLC18A1_2]/111134226 [SLC18A1_2] (relation type not given).
- Sodium cation/Calcium cation is linked to 111103884 [GRIK2] group (relation type not given).
- L-Glutamate is linked to 111111362 [SLC17A6_7_8] group (111111362 [SLC17A6_7_8], 111125965 [SLC17A6_7_8], 111127886 [SLC17A6_7_8], 111128155 [SLC17A6_7_8], 111128811 [SLC17A6_7_8], 111128812 [SLC17A6_7_8], 111130594 [SLC17A6_7_8], 111130930 [SLC17A6_7_8], 111131001 [SLC17A6_7_8], 111135438 [SLC17A6_7_8]) (relation type not given).
- Histamine is linked to 111109931 [HRH1], 111133371 [HRH2] and 111122508 [HRH3]/111126037 [HRH3]/111127528 [HRH3] (relation type not given).
- 111122508 [HRH3]/111126037 [HRH3]/111127528 [HRH3] activates 111130383 [GNB5] group.
- 111133371 [HRH2] activates 111133384 [GNAS].
- 111109931 [HRH1] activates 111112625 [GNAQ]/111112641 [GNAQ].
- Histamine is linked to 111132616 [SLC18A1_2]/111134226 [SLC18A1_2] (relation type not given).
- 4-Aminobutanoate is linked to 111115391 [GABBR], 111123839 [GABRA] group (111123839 [GABRA], 111124250 [GABRA], 111124260 [GABRA], 111123844 [GABRB]) and 111113363 [SLC6A12]/111100594 [SLC6A13] (relation type not given).
- 111115391 [GABBR] activates 111130383 [GNB5] group.
- Glycine is linked to 111122821 [GLRA1] group (111122821 [GLRA1], 111123723 [GLRA1], 111125046 [GLRA1], 111126221 [GLRA1], 111126896 [GLRA1], 111101299 [GLRA3], 111101592 [GLRA3], 111111293 [GLRA3], 111122567 [GLRA3], 111124166 [GLRA3], 111127052 [GLRA3]) and 111099103 [SLC6A5_9] group (111099103 [SLC6A5_9], 111105898 [SLC6A5_9], 111108163 [SLC6A5_9], 111110591 [SLC6A5_9], 111116839 [SLC6A5_9], 111122874 [SLC6A5_9], 111122948 [SLC6A5_9], 111124114 [SLC6A5_9], 111124622 [SLC6A5_9], 111124623 [SLC6A5_9], 111124989 [SLC6A5_9], 111125338 [SLC6A5_9], 111125666 [SLC6A5_9], 111125667 [SLC6A5_9], 111126113 [SLC6A5_9], 111126114 [SLC6A5_9], 111126255 [SLC6A5_9], 111126257 [SLC6A5_9], 111126767 [SLC6A5_9], 111130147 [SLC6A5_9], 111130840 [SLC6A5_9], 111132912 [SLC6A5_9], 111133194 [SLC6A5_9], 111134587 [SLC6A5_9], 111134588 [SLC6A5_9], 111134589 [SLC6A5_9], 111134590 [SLC6A5_9]) (relation type not given).
- Cl- is linked to 111122821 [GLRA1] group (relation type not given).
- 4-Aminobutanoate is linked to 111099213 [SLC32A]/111118859 [SLC32A] (relation type not given).
- Acetylcholine is linked to 111101103 [CHRM3]/111101147 [CHRM3]/111130996 [CHRM3] and 111101861 [CHRNA3] group (111101861 [CHRNA3], 111107327 [CHRNA3], 111109265 [CHRNA3], 111122534 [CHRNA3], 111122809 [CHRNA3], 111123030 [CHRNA3], 111123505 [CHRNA3], 111126318 [CHRNA3], 111126877 [CHRNA3], 111127159 [CHRNA3], 111129566 [CHRNA3], 111137897 [CHRNA3], 111105779 [CHRNA7], 111105780 [CHRNA7], 111105783 [CHRNA7], 111105860 [CHRNA7], 111109003 [CHRNA7], 111109347 [CHRNA7], 111109646 [CHRNA7], 111109756 [CHRNA7], 111110092 [CHRNA7], 111110176 [CHRNA7], 111110190 [CHRNA7], 111110453 [CHRNA7], 111110458 [CHRNA7], 111110656 [CHRNA7], 111114795 [CHRNA7], 111117968 [CHRNA7], 111122060 [CHRNA7], 111129905 [CHRNA7], 111130749 [CHRNA7], 111134074 [CHRNA7], 111134213 [CHRNA7], 111137922 [CHRNA7], 111105738 [CHRNB4], 111105843 [CHRNB4], 111100467 [CHRNA6], 111101307 [CHRNA6], 111101766 [CHRNA6], 111101771 [CHRNA6], 111101849 [CHRNA6], 111103449 [CHRNA6], 111106923 [CHRNA6], 111110884 [CHRNA6], 111115206 [CHRNA6], 111115977 [CHRNA6], 111119869 [CHRNA6], 111119871 [CHRNA6], 111119874 [CHRNA6], 111119875 [CHRNA6], 111120679 [CHRNA6], 111123504 [CHRNA6], 111126152 [CHRNA6], 111126238 [CHRNA6], 111126297 [CHRNA6], 111126388 [CHRNA6], 111127304 [CHRNA6], 111129191 [CHRNA6], 111129241 [CHRNA6], 111129637 [CHRNA6], 111130126 [CHRNA6], 111131353 [CHRNA6], 111131565 [CHRNA6], 111132708 [CHRNA6], 111132709 [CHRNA6], 111137642 [CHRNA6]) (relation type not given).
- 111101103 [CHRM3]/111101147 [CHRM3]/111130996 [CHRM3] activates 111112625 [GNAQ]/111112641 [GNAQ].
- Glycine is linked to 111099213 [SLC32A]/111118859 [SLC32A] (relation type not given).
- ATP is linked to 111137998 [P2RX4] (relation type not given).
- ATP is linked to 111131620 [ADORA1]/111106936 [ADORA3] (relation type not given).
- 111131620 [ADORA1]/111106936 [ADORA3] activates 111133384 [GNAS].
- Adenosine is linked to 111129856 [ADORA2A] group (111129856 [ADORA2A], 111111333 [ADORA2B], 111111704 [ADORA2B], 111114042 [ADORA2B], 111118814 [ADORA2B], 111120297 [ADORA2B], 111121378 [ADORA2B]) (relation type not given).
- 111129856 [ADORA2A] group activates 111130383 [GNB5] group.
- Sodium cation/Calcium cation is linked to 111137998 [P2RX4] (relation type not given).
- 111120157 [ACHE] is linked to 111122081 [CHAT] via Choline.
- 111122081 [CHAT] is linked to 111122082 [SLC18A3] via Acetylcholine.
- Sodium cation/Calcium cation is linked to 111101861 [CHRNA3] group (relation type not given).
- 111110796 [MC3R] group (111110796 [MC3R], 111124964 [MC3R], 111113423 [MC4R], 111136228 [MC4R]) activates 111133384 [GNAS].
- ATP is linked to 111099774 [SLC17A9]/111121505 [SLC17A9] (relation type not given).
- Dopamine is linked to 111135860 [DRD1], 111126973 [DRD5], 111109820 [DRD2] group (111109820 [DRD2], 111109997 [DRD2], 111114140 [DRD2], 111121067 [DRD2], 111123192 [DRD2], 111126200 [DRD2], 111134720 [DRD2], 111136999 [DRD2]) and 111135901 [SLC6A3] (relation type not given).
- 111135860 [DRD1] activates 111112625 [GNAQ]/111112641 [GNAQ].
- 111109820 [DRD2] group activates 111130383 [GNB5] group.
- 111130383 [GNB5] group inhibits 111110751 [ADCY5]/111111874 [ADCY5].
- 111126973 [DRD5] activates 111108814 [GNAL] group (111108814 [GNAL], 111134379 [GNAL], 111134389 [GNAL], 111133384 [GNAS]).
- 111108814 [GNAL] group activates 111110751 [ADCY5]/111111874 [ADCY5].
- 111110751 [ADCY5]/111111874 [ADCY5] is linked to 111118497 [PKA] via 3',5'-Cyclic AMP.
- Dopamine is linked to 111132616 [SLC18A1_2]/111134226 [SLC18A1_2] (relation type not given).
- 111125882 [OGFR] group (111125882 [OGFR], 111125887 [OGFR], 111124331 [OPRD1], 111104186 [OPRK1], 111119595 [OPRL1], 111138361 [OPRL1]) activates 111130383 [GNB5] group.
- Serotonin is linked to 111101837 [HTR2], 111101266 [HTR4] group (111101266 [HTR4], 111101373 [HTR4], 111120439 [HTR4], 111121022 [HTR4], 111130706 [HTR4], 111130901 [HTR4], 111130953 [HTR4], 111135363 [HTR4], 111100465 [HTR7], 111100682 [HTR7], 111100749 [HTR7], 111127153 [HTR7]), 111099738 [HTR1] group (111099738 [HTR1], 111105369 [HTR1], 111113428 [HTR1], 111114491 [HTR1], 111115824 [HTR1], 111128412 [HTR1], 111128518 [HTR1], 111129756 [HTR1], 111133913 [HTR1], 111135092 [HTR1]) and 111132217 [SLC6A4]/111134674 [SLC6A4] (relation type not given).
- 111099738 [HTR1] group activates 111130383 [GNB5] group.
- 111101266 [HTR4] group activates 111133384 [GNAS].
- 111101837 [HTR2] activates 111112625 [GNAQ]/111112641 [GNAQ].
- 111120545 [TACR2] group (111120545 [TACR2], 111121819 [TACR2], 111121930 [TACR2], 111122279 [TACR2], 111127655 [TACR2], 111127663 [TACR2]) activates 111112625 [GNAQ]/111112641 [GNAQ].
- 111120969 [TACR3]/111121977 [TACR3] activates 111112625 [GNAQ]/111112641 [GNAQ].
- Serotonin is linked to 111132616 [SLC18A1_2]/111134226 [SLC18A1_2] (relation type not given).

[Genes]
- 111103192: LOW QUALITY PROTEIN: metabotropic glutamate receptor 5-like [K04604]
- 111104100: metabotropic glutamate receptor 1-like [K04604]
- 111104676: metabotropic glutamate receptor 1-like [K04604]
- 111112625: guanine nucleotide-binding protein G(q) subunit alpha [K04634]
- 111112641: guanine nucleotide-binding protein G(q) subunit alpha-like [K04634]
- 111128349: 1-phosphatidylinositol 4,5-bisphosphate phosphodiesterase beta-4-like isoform X1 [K05858; EC 3.1.4.11]
- 111131147: 1-phosphatidylinositol 4,5-bisphosphate phosphodiesterase beta-1-like isoform X1 [K05858; EC 3.1.4.11]
- 111120676: calcium-dependent protein kinase C-like isoform X1 [K02677; EC 2.7.11.13]
- 111133384: guanine nucleotide-binding protein G(s) subunit alpha-like [K04632]
- 111134509: adenylate cyclase type 2-like [K08042; EC 4.6.1.1]
- 111110751: adenylate cyclase type 5-like [K08045; EC 4.6.1.1]
- 111111874: adenylate cyclase type 5-like [K08045; EC 4.6.1.1]
- 111123748: LOW QUALITY PROTEIN: adenylate cyclase type 9-like [K08049; EC 4.6.1.1]
- 111118497: cAMP-dependent protein kinase catalytic subunit isoform X1 [K04345; EC 2.7.11.11]
- 111135320: metabotropic glutamate receptor 8-like [K04605]
- 111110409: metabotropic glutamate receptor 3-like [K04606]
- 111132378: metabotropic glutamate receptor 2-like [K04606]
- 111106617: metabotropic glutamate receptor 4-like [K04609]
- 111133091: metabotropic glutamate receptor 8-like isoform X1 [K04610]
- 111133092: metabotropic glutamate receptor 6-like [K04610]
- 111108521: guanine nucleotide-binding protein G(i) subunit alpha isoform X1 [K04630]
- 111134425: guanine nucleotide-binding protein G(o) subunit alpha [K04534]
- 111136938: guanine nucleotide-binding protein subunit beta [K04536]
- 111130383: LOW QUALITY PROTEIN: guanine nucleotide-binding protein subunit beta-5a-like [K04539]
- 111101233: glutamate [NMDA] receptor subunit 1-like isoform X1 [K05208]
- 111102304: glutamate [NMDA] receptor subunit 1-like isoform X1 [K05208]
- 111119419: glutamate receptor ionotropic, NMDA 2B-like isoform X1 [K05210]
- 111120620: glutamate receptor ionotropic, NMDA 2B-like [K05210]
- 111120846: glutamate receptor ionotropic, NMDA 2B-like isoform X1 [K05210]
- 111122956: glutamate receptor 2-like [K05198]
- 111124655: glutamate receptor 2-like [K05198]
- 111125526: glutamate receptor 2-like [K05198]
- 111126024: glutamate receptor 2-like [K05198]
- 111126516: glutamate receptor 2-like [K05198]
- 111123400: glutamate receptor 2-like [K05200]
- 111103884: uncharacterized protein LOC111103884 [K05202]
- 111105255: glutamate receptor ionotropic, kainate 2-like [K05202]
- 111105303: glutamate receptor ionotropic, kainate 2-like [K05202]
- 111127166: glutamate receptor ionotropic, kainate 3-like isoform X1 [K05203]
- 111135172: glutamate receptor ionotropic, kainate 2-like [K05203]
- 111136802: glutamate receptor ionotropic, kainate 2-like [K05203]
- 111104312: LOW QUALITY PROTEIN: excitatory amino acid transporter-like [K05612]
- 111112640: excitatory amino acid transporter 3-like isoform X1 [K05612]
- 111103311: excitatory amino acid transporter-like [K05613]
- 111132162: excitatory amino acid transporter 2-like [K05613]
- 111133164: excitatory amino acid transporter-like [K05613]
- 111137550: putative sodium-dependent excitatory amino acid transporter glt-6 [K05613]
- 111114821: excitatory amino acid transporter 3-like [K05617]
- 111115435: excitatory amino acid transporter 3-like [K05617]
- 111121563: excitatory amino acid transporter 1-like isoform X1 [K05617]
- 111134578: neutral amino acid transporter A-like [K05617]
- 111111362: LOW QUALITY PROTEIN: vesicular glutamate transporter 1-like [K12302]
- 111125965: vesicular glutamate transporter 1-like [K12302]
- 111127886: vesicular glutamate transporter 2.2-like [K12302]
- 111128155: vesicular glutamate transporter 2.2-like [K12302]
- 111128811: vesicular glutamate transporter 3-like [K12302]
- 111128812: vesicular glutamate transporter 3-like [K12302]
- 111130594: LOW QUALITY PROTEIN: vesicular glutamate transporter 3-like [K12302]
- 111130930: vesicular glutamate transporter 3-like [K12302]
- 111131001: LOW QUALITY PROTEIN: vesicular glutamate transporter 3-like [K12302]
- 111135438: vesicular glutamate transporter 2-like [K12302]
- 111115391: gamma-aminobutyric acid type B receptor subunit 2-like isoform X1 [K04615]
- 111123839: gamma-aminobutyric acid receptor alpha-like [K05175]
- 111124250: gamma-aminobutyric acid receptor alpha-like [K05175]
- 111124260: gamma-aminobutyric acid receptor alpha-like [K05175]
- 111123844: gamma-aminobutyric acid receptor subunit beta-like [K05181]
- 111100594: sodium- and chloride-dependent glycine transporter 1-like [K05046]
- 111113363: sodium-dependent dopamine transporter-like isoform X1 [K05045]
- 111099213: vesicular inhibitory amino acid transporter-like [K15015]
- 111118859: LOW QUALITY PROTEIN: vesicular inhibitory amino acid transporter-like [K15015]
- 111122821: glycine receptor subunit alpha-2-like [K05193]
- 111123723: glycine receptor subunit alpha-1-like isoform X1 [K05193]
- 111125046: glycine receptor subunit alphaZ1-like isoform X1 [K05193]
- 111126221: glycine receptor subunit alpha-1-like isoform X1 [K05193]
- 111126896: glycine receptor subunit alpha-2-like [K05193]
- 111101299: glycine receptor subunit alpha-2-like [K05195]
- 111101592: glycine receptor subunit alpha-2-like [K05195]
- 111111293: glutamate-gated chloride channel alpha-like [K05195]
- 111122567: glycine receptor subunit alpha-3-like [K05195]
- 111124166: LOW QUALITY PROTEIN: glycine receptor subunit alpha-3-like [K05195]
- 111127052: glutamate-gated chloride channel alpha-like [K05195]
- 111099103: sodium- and chloride-dependent glycine transporter 1-like isoform X1 [K05038]
- 111105898: sodium-dependent proline transporter-like [K05038]
- 111108163: sodium-dependent proline transporter-like [K05038]
- 111110591: sodium-dependent proline transporter-like [K05038]
- 111116839: sodium-dependent proline transporter-like isoform X1 [K05038]
- 111122874: sodium-dependent proline transporter-like [K05038]
- 111122948: sodium- and chloride-dependent glycine transporter 2-like [K05038]
- 111124114: sodium- and chloride-dependent glycine transporter 1-like [K05038]
- 111124622: sodium- and chloride-dependent glycine transporter 1-like [K05038]
- 111124623: sodium- and chloride-dependent glycine transporter 1-like [K05038]
- 111124989: sodium- and chloride-dependent glycine transporter 1-like [K05038]
- 111125338: sodium- and chloride-dependent GABA transporter 2-like [K05038]
- 111125666: sodium- and chloride-dependent glycine transporter 1-like [K05038]
- 111125667: sodium- and chloride-dependent glycine transporter 1-like [K05038]
- 111126113: sodium- and chloride-dependent glycine transporter 1-like [K05038]
- 111126114: sodium- and chloride-dependent glycine transporter 1-like isoform X1 [K05038]
- 111126255: sodium- and chloride-dependent glycine transporter 2-like [K05038]
- 111126257: sodium- and chloride-dependent glycine transporter 2-like [K05038]
- 111126767: sodium- and chloride-dependent GABA transporter 1-like [K05038]
- 111130147: sodium-dependent proline transporter-like isoform X1 [K05038]
- 111130840: LOW QUALITY PROTEIN: sodium- and chloride-dependent GABA transporter 2-like [K05038]
- 111132912: sodium- and chloride-dependent neutral and basic amino acid transporter B(0+)-like isoform X1 [K05038]
- 111133194: sodium- and chloride-dependent glycine transporter 1-like [K05038]
- 111134587: sodium- and chloride-dependent glycine transporter 1-like [K05038]
- 111134588: sodium- and chloride-dependent glycine transporter 1-like isoform X1 [K05038]
- 111134589: sodium- and chloride-dependent glycine transporter 1-like isoform X1 [K05038]
- 111134590: sodium- and chloride-dependent glycine transporter 1-like [K05038]
- 111101103: muscarinic acetylcholine receptor M1-like [K04131]
- 111101147: cholecystokinin receptor type A-like isoform X1 [K04131]
- 111130996: muscarinic acetylcholine receptor M3-like [K04131]
- 111105779: neuronal acetylcholine receptor subunit beta-3-like [K04809]
- 111105780: acetylcholine receptor subunit beta-like [K04809]
- 111105783: neuronal acetylcholine receptor subunit alpha-7-like [K04809]
- 111105860: neuronal acetylcholine receptor subunit alpha-7-like [K04809]
- 111109003: neuronal acetylcholine receptor subunit beta-3-like [K04809]
- 111109347: neuronal acetylcholine receptor subunit alpha-7-like [K04809]
- 111109646: neuronal acetylcholine receptor subunit beta-2-like [K04809]
- 111109756: acetylcholine receptor subunit beta-like [K04809]
- 111110092: acetylcholine receptor subunit beta-like [K04809]
- 111110176: acetylcholine receptor subunit beta-like [K04809]
- 111110190: acetylcholine receptor subunit beta-like [K04809]
- 111110453: neuronal acetylcholine receptor subunit alpha-7-like [K04809]
- 111110458: LOW QUALITY PROTEIN: acetylcholine receptor subunit beta-type lev-1-like [K04809]
- 111110656: acetylcholine receptor subunit beta-like [K04809]
- 111114795: neuronal acetylcholine receptor subunit alpha-7-like [K04809]
- 111117968: neuronal acetylcholine receptor subunit alpha-5-like isoform X1 [K04809]
- 111122060: neuronal acetylcholine receptor subunit alpha-5-like isoform X1 [K04809]
- 111129905: acetylcholine receptor subunit beta-type lev-1-like [K04809]
- 111130749: neuronal acetylcholine receptor subunit beta-3-like [K04809]
- 111134074: neuronal acetylcholine receptor subunit alpha-7-like [K04809]
- 111134213: acetylcholine receptor subunit beta-type lev-1-like [K04809]
- 111137922: neuronal acetylcholine receptor subunit alpha-7-like [K04809]
- 111101861: acetylcholine receptor subunit beta-type unc-29-like [K04805]
- 111107327: neuronal acetylcholine receptor subunit alpha-3-like [K04805]
- 111109265: LOW QUALITY PROTEIN: neuronal acetylcholine receptor subunit alpha-3-like [K04805]
- 111122534: acetylcholine receptor subunit alpha-like [K04805]
- 111122809: neuronal acetylcholine receptor subunit alpha-3-like [K04805]
- 111123030: neuronal acetylcholine receptor subunit alpha-3-like [K04805]
- 111123505: neuronal acetylcholine receptor subunit alpha-3-like [K04805]
- 111126318: neuronal acetylcholine receptor subunit alpha-3-like [K04805]
- 111126877: neuronal acetylcholine receptor subunit alpha-6-like [K04805]
- 111127159: neuronal acetylcholine receptor subunit alpha-3-like [K04805]
- 111129566: neuronal acetylcholine receptor subunit alpha-3-like [K04805]
- 111137897: neuronal acetylcholine receptor subunit beta-4-like isoform X1 [K04805]
- 111105738: acetylcholine receptor subunit beta-like [K04815]
- 111105843: acetylcholine receptor subunit beta-like isoform X1 [K04815]
- 111100467: neuronal acetylcholine receptor subunit alpha-6-like [K04808]
- 111101307: neuronal acetylcholine receptor subunit alpha-6-like [K04808]
- 111101766: acetylcholine receptor subunit beta-like 1 [K04808]
- 111101771: acetylcholine receptor subunit beta-like 1 [K04808]
- 111101849: acetylcholine receptor subunit alpha-1-A-like [K04808]
- 111103449: neuronal acetylcholine receptor subunit alpha-6-like [K04808]
- 111106923: acetylcholine receptor subunit beta-type unc-29-like [K04808]
- 111110884: LOW QUALITY PROTEIN: acetylcholine receptor subunit beta-type unc-29-like [K04808]
- 111115206: acetylcholine receptor subunit beta-like 1 [K04808]
- 111115977: acetylcholine receptor subunit beta-like 1 [K04808]
- 111119869: neuronal acetylcholine receptor subunit alpha-6-like [K04808]
- 111119871: neuronal acetylcholine receptor subunit alpha-6-like [K04808]
- 111119874: neuronal acetylcholine receptor subunit beta-3-like [K04808]
- 111119875: neuronal acetylcholine receptor subunit alpha-6-like [K04808]
- 111120679: neuronal acetylcholine receptor subunit alpha-6-like [K04808]
- 111123504: acetylcholine receptor subunit alpha-type acr-16-like [K04808]
- 111126152: neuronal acetylcholine receptor subunit alpha-6-like isoform X1 [K04808]
- 111126238: neuronal acetylcholine receptor subunit alpha-6-like [K04808]
- 111126297: acetylcholine receptor subunit delta-like [K04808]
- 111126388: LOW QUALITY PROTEIN: neuronal acetylcholine receptor subunit alpha-6-like [K04808]
- 111127304: neuronal acetylcholine receptor subunit alpha-3-like [K04808]
- 111129191: neuronal acetylcholine receptor subunit alpha-9-like isoform X1 [K04808]
- 111129241: acetylcholine receptor subunit alpha-like [K04808]
- 111129637: acetylcholine receptor subunit beta-like 1 [K04808]
- 111130126: neuronal acetylcholine receptor subunit alpha-6-like [K04808]
- 111131353: neuronal acetylcholine receptor subunit alpha-3-like [K04808]
- 111131565: neuronal acetylcholine receptor subunit alpha-3-like [K04808]
- 111132708: neuronal acetylcholine receptor subunit alpha-6-like [K04808]
- 111132709: neuronal acetylcholine receptor subunit alpha-6-like [K04808]
- 111137642: neuronal acetylcholine receptor subunit alpha-6-like [K04808]
- 111120157: LOW QUALITY PROTEIN: acetylcholinesterase 1-like [K01049; EC 3.1.1.7]
- 111118110: high-affinity choline transporter 1-like [K14387]
- 111120179: high-affinity choline transporter 1-like isoform X1 [K14387]
- 111121377: high-affinity choline transporter 1-like isoform X1 [K14387]
- 111121993: high-affinity choline transporter 1-like [K14387]
- 111125788: high-affinity choline transporter 1-like [K14387]
- 111127923: high-affinity choline transporter 1-like [K14387]
- 111122081: choline O-acetyltransferase-like [K00623; EC 2.3.1.6]
- 111122082: LOW QUALITY PROTEIN: vesicular acetylcholine transporter-like [K14636]
- 111135860: dopamine receptor 1-like [K04144]
- 111126973: adenosine receptor A3-like [K05840]
- 111108814: LOW QUALITY PROTEIN: guanine nucleotide-binding protein G(s) subunit alpha-like [K04633]
- 111134379: LOW QUALITY PROTEIN: guanine nucleotide-binding protein G(s) subunit alpha-like [K04633]
- 111134389: LOW QUALITY PROTEIN: guanine nucleotide-binding protein G(s) subunit alpha-like [K04633]
- 111109820: uncharacterized protein LOC111109820 [K04145]
- 111109997: uncharacterized protein LOC111109997 [K04145]
- 111114140: tyramine receptor 1-like [K04145]
- 111121067: thyrotropin-releasing hormone receptor-like [K04145]
- 111123192: dopamine D2-like receptor [K04145]
- 111126200: dopamine D2-like receptor [K04145]
- 111134720: dopamine D2-like receptor [K04145]
- 111136999: 5-hydroxytryptamine receptor 2C-like [K04145]
- 111135901: sodium-dependent dopamine transporter-like [K05036]
- 111132616: synaptic vesicular amine transporter-like [K08155]
- 111134226: synaptic vesicular amine transporter-like [K08155]
- 111101837: 5-hydroxytryptamine receptor 2B-like [K04157]
- 111101266: 5-hydroxytryptamine receptor 4-like [K04160]
- 111101373: 5-hydroxytryptamine receptor 4-like [K04160]
- 111120439: melatonin receptor type 1B-B-like [K04160]
- 111121022: beta-1 adrenergic receptor-like [K04160]
- 111130706: 5-hydroxytryptamine receptor 1A-alpha-like [K04160]
- 111130901: alpha-2A adrenergic receptor-like [K04160]
- 111130953: 5-hydroxytryptamine receptor 1A-alpha-like [K04160]
- 111135363: 5-hydroxytryptamine receptor 4-like [K04160]
- 111100465: 5-hydroxytryptamine receptor 1A-like [K04163]
- 111100682: 5-hydroxytryptamine receptor 2B-like [K04163]
- 111100749: 5-hydroxytryptamine receptor 1-like [K04163]
- 111127153: LOW QUALITY PROTEIN: octopamine receptor-like [K04163]
- 111099738: uncharacterized protein LOC111099738 [K04153]
- 111105369: tyramine receptor Ser-2-like [K04153]
- 111113428: 5-hydroxytryptamine receptor-like [K04153]
- 111114491: 5-hydroxytryptamine receptor-like [K04153]
- 111115824: cholecystokinin receptor-like [K04153]
- 111128412: 5-hydroxytryptamine receptor 1F-like [K04153]
- 111128518: 5-hydroxytryptamine receptor 1F-like [K04153]
- 111129756: octopamine receptor-like [K04153]
- 111133913: 5-hydroxytryptamine receptor 1A-alpha-like [K04153]
- 111135092: 5-hydroxytryptamine receptor 1B-like [K04153]
- 111132217: sodium- and chloride-dependent glycine transporter 2-like [K05037]
- 111134674: sodium-dependent serotonin transporter-like [K05037]
- 111109337: LOW QUALITY PROTEIN: octopamine receptor Oamb-like [K04135]
- 111134073: alpha-1A adrenergic receptor-like [K04135]
- 111136445: alpha-1A adrenergic receptor-like [K04135]
- 111137631: alpha-1B adrenergic receptor-like isoform X1 [K04136]
- 111099171: octopamine receptor beta-2R-like [K04142]
- 111104484: beta-2 adrenergic receptor-like [K04142]
- 111110739: neuropeptide SIFamide receptor-like isoform X1 [K04142]
- 111131422: alpha-1A adrenergic receptor-like [K04142]
- 111111179: G-protein coupled receptor 84-like [K04138]
- 111112876: vasopressin V1b receptor-like [K04138]
- 111132072: LOW QUALITY PROTEIN: alpha-2A adrenergic receptor-like [K04138]
- 111114143: tyramine receptor 1-like [K04139]
- 111123191: uncharacterized protein LOC111123191 [K04139]
- 111126077: putative tyramine receptor 2 [K04139]
- 111132105: alpha-2Db adrenergic receptor-like [K04140]
- 111135610: alpha-2A adrenergic receptor-like [K04140]
- 111109931: LOW QUALITY PROTEIN: histamine H1 receptor-like [K04149]
- 111133371: histamine H2 receptor-like [K04150]
- 111122508: LOW QUALITY PROTEIN: muscarinic acetylcholine receptor M4-like [K04151]
- 111126037: uncharacterized protein LOC111126037 [K04151]
- 111127528: histamine H3 receptor-like [K04151]
- 111137998: P2X purinoceptor 4-like isoform X1 [K05218]
- 111131620: D(1A) dopamine receptor-like [K04265]
- 111106936: adenosine receptor A3-like [K04268]
- 111129856: LOW QUALITY PROTEIN: adenosine receptor A2b-like [K04266]
- 111111333: adenosine receptor A2b-like [K04267]
- 111111704: adenosine receptor A2b-like [K04267]
- 111114042: probable G-protein coupled receptor No9 [K04267]
- 111118814: melanocyte-stimulating hormone receptor-like [K04267]
- 111120297: adenosine receptor A2a-like [K04267]
- 111121378: melanocyte-stimulating hormone receptor-like [K04267]
- 111099774: solute carrier family 17 member 9-like [K12303]
- 111121505: solute carrier family 17 member 9-like [K12303]
- 111110796: melanocortin receptor 5-like [K04201]
- 111124964: G-protein coupled receptor 54-like [K04201]
- 111113423: melanocortin receptor 5-like [K04202]
- 111136228: melanocortin receptor 5-like [K04202]
- 111124331: olfactory receptor 482-like [K04213]
- 111104186: kappa-type opioid receptor-like isoform X1 [K04214]
- 111119595: FMRFamide receptor-like [K04216]
- 111138361: nociceptin receptor-like [K04216]
- 111125882: LOW QUALITY PROTEIN: opioid growth factor receptor-like protein 1 [K27951]
- 111125887: LOW QUALITY PROTEIN: opioid growth factor receptor-like protein 1 [K27951]
- 111120545: substance-K receptor-like [K04223]
- 111121819: substance-K receptor-like isoform X1 [K04223]
- 111121930: substance-K receptor-like isoform X1 [K04223]
- 111122279: substance-K receptor-like [K04223]
- 111127655: somatostatin receptor type 5-like [K04223]
- 111127663: somatostatin receptor type 5-like [K04223]
- 111120969: tachykinin-like peptides receptor 99D isoform X1 [K04224]
- 111121977: tachykinin-like peptides receptor 99D isoform X1 [K04224]
- 111123853: melanocyte-stimulating hormone receptor-like
- 111124656: uncharacterized protein LOC111124656
